A KEGG organism pathway
Organism: Marinobacter adhaerens (Prokaryotes > Bacteria > other Gammaproteobacteria > Marinobacter)
Genes are placed on KEGG's reference pathway by orthology. The organism may not use every step.

## Genes
HP15_3095: phage-related membrane protein [K10954]

Name of this pathway: Vibrio cholerae infection - Marinobacter adhaerens
KEGG pathway mad05110
Class: Human Diseases > Infectious disease: bacterial
